Redox homeostasis > thiol-based redox regulation > thioredoxin activities > H-type thioredoxin
Petunia axillaris, MapMan bin assignment (PLAZA 5.0)

Identifier: 10.4.3.2
Parent bin: Redox homeostasis > thiol-based redox regulation > thioredoxin activities

Genes assigned to this bin (12):
Peaxi162Scf00073g02128, Peaxi162Scf00082g01211, Peaxi162Scf00084g01116, Peaxi162Scf00141g01016, Peaxi162Scf00189g00118, Peaxi162Scf00189g00119, Peaxi162Scf00209g00719, Peaxi162Scf00209g00829, Peaxi162Scf00209g00838, Peaxi162Scf00314g00329, Peaxi162Scf00678g00047, Peaxi162Scf00732g00233
